A KEGG organism pathway
Organism: Paracoccus seriniphilus (Prokaryotes > Bacteria > Alphaproteobacteria > Paracoccus)
The steps and any description are KEGG's general ones. This genome's genes are matched to them by orthology.

## Reaction sequence 1 (genes listed for only part of it)
1) Pyruvate => (R)-2-Methylmalate. Reaction R07399. No gene is listed for this step.
2) (R)-2-Methylmalate <=> 2-Methylmaleate. (R)-2-Methylmalate <=> 2-Methylmaleate + H2O (R03896, EC 4.2.1.35). Catalysed by 3-isopropylmalate/(R)-2-methylmalate dehydratase large subunit: leuC (JHW44_01620); 3-isopropylmalate/(R)-2-methylmalate dehydratase small subunit: leuD (JHW44_01610).
3) 2-Methylmaleate <=> D-erythro-3-Methylmalate. 2-Methylmaleate + H2O <=> D-erythro-3-Methylmalate (R03898, EC 4.2.1.35). Catalysed by 3-isopropylmalate/(R)-2-methylmalate dehydratase large subunit: leuC; 3-isopropylmalate/(R)-2-methylmalate dehydratase small subunit: leuD.
4) D-erythro-3-Methylmalate <=> 2-Oxobutanoate. 2-Oxobutanoate + CO2 + NADH + H+ <=> D-erythro-3-Methylmalate + NAD+ (R00994, EC 1.1.1.85). Catalysed by 3-isopropylmalate dehydrogenase: leuB (JHW44_00460), JHW44_14630.

## Further reactions
  Pyruvate => (S)-2-Acetolactate. (S)-2-Acetolactate + CO2 <=> 2 Pyruvate (R00226, EC 2.2.1.6). Catalysed by acetolactate synthase I/II/III large subunit: JHW44_04440, JHW44_15685; acetolactate synthase I/III small subunit: ilvN (JHW44_04435).
  Propanoyl-CoA + Glyoxylate <=> L-erythro-3-Methylmalyl-CoA (R00934, EC 4.1.3.24). Catalysed by malyl-CoA/(S)-citramalyl-CoA lyase: JHW44_10240.
  L-erythro-3-Methylmalyl-CoA <=> 2-Methylfumaryl-CoA. L-erythro-3-Methylmalyl-CoA <=> 2-Methylfumaryl-CoA + H2O (R05076, EC 4.2.1.148). Catalysed by 2-methylfumaryl-CoA hydratase: JHW44_08025.
  Itaconate <=> Itaconyl-CoA. ATP + Itaconate + CoA <=> ADP + Orthophosphate + Itaconyl-CoA (R02404, EC 6.2.1.5). Catalysed by succinyl-CoA synthetase alpha subunit: sucD (JHW44_08060); succinyl-CoA synthetase beta subunit: sucC (JHW44_08055).
  Itaconyl-CoA <=> Itaconate. Succinyl-CoA + Itaconate <=> Succinate + Itaconyl-CoA (R02407, EC 2.8.3.-). Catalysed by itaconate CoA-transferase: JHW44_13860.
  (3S)-Citramalyl-CoA <=> Pyruvate. (3S)-Citramalyl-CoA <=> Acetyl-CoA + Pyruvate (R00237, EC 4.1.3.25). Catalysed by malyl-CoA/(S)-citramalyl-CoA lyase: JHW44_10240.
  (S)-2-Methylmalate <=> (3S)-Citramalyl-CoA. Succinyl-CoA + (S)-2-Methylmalate <=> Succinate + (3S)-Citramalyl-CoA (R03154, EC 2.8.3.22). Catalysed by itaconate CoA-transferase: JHW44_13860.

## Compounds on the reference map, across all species
Pyruvate; Acetyl-CoA; L-Glutamate; 2-Oxoglutarate; Acetate; Glyoxylate; Propanoyl-CoA; 2-Oxobutanoate; cis-Aconitate; Itaconate; Itaconyl-CoA; 4-Methylene-L-glutamate; (R)-Acetoin; (3S)-Citramalyl-CoA; 4-Methylene-L-glutamine; Mesaconate; 2-Methylmaleate; trans-Aconitate; (R)-2-Methylmalate; (S)-2-Methylmalate; 2-Hydroxyglutarate; Propanoyl phosphate; L-threo-3-Methylaspartate; (S)-2-Acetolactate; L-erythro-3-Methylmalyl-CoA; 2-Methylfumaryl-CoA; L-threo-3-Methylmalate; Methyloxaloacetate; D-threo-3-Methylmalate; D-erythro-3-Methylmalate; Parapyruvate; 4-Hydroxy-4-methylglutamate; 4-Methylene-2-oxoglutarate; 4-Methyl-L-glutamate; 2-Hydroxyparaconate

The pathway described above: C5-Branched dibasic acid metabolism - Paracoccus seriniphilus
KEGG pathway psew00660
Class: Metabolism > Carbohydrate metabolism

## Related pathways
  Glycolysis / Gluconeogenesis; Citrate cycle (TCA cycle); Alanine, aspartate and glutamate metabolism; Valine, leucine and isoleucine biosynthesis; Pyruvate metabolism; Propanoate metabolism; Nicotinate and nicotinamide metabolism
